aliphatic glucosinolate biosynthesis, side chain elongation cycle

Organism: Zea mays CML333
Source: MaizeGDB_E2P2_CML333 E2P2 pathway table (computationally predicted pathway/genome database)

Reactions in order:
1. 5-(methylthio)-2-oxopentanoate + acetyl-CoA + H2O => H+ + 2-[(3'-methylthio)propyl]malate + coenzyme A (EC 2.3.3.c; RXNQT-4163)
   enzyme: enzyme, encoded by Zm00026ab300740
2. 2-[(3'-methylthio)propyl]malate => 2-[(2'-methylthio)propyl]maleate + H2O (RXN-18184)
   no enzyme is linked to this step in the database
3. 2-[(2'-methylthio)propyl]maleate + H2O => 3-[(3'-methylsulfanyl)propyl]malate (RXN-18185)
   no enzyme is linked to this step in the database
4. 3-[(3'-methylsulfanyl)propyl]malate + NAD+ <=> 3-carboxy-6-(methylsulfanyl)-2-oxohexanoate + NADH + H+ (RXN-18208)
   no enzyme is linked to this step in the database
5. 3-carboxy-6-(methylsulfanyl)-2-oxohexanoate + H+ => 6-(methylsulfanyl)-2-oxohexanoate + CO2 (RXN-18209; spontaneous)
6. 6-(methylsulfanyl)-2-oxohexanoate + acetyl-CoA + H2O => H+ + 2-[(4'-methylthio)butyl]malate + coenzyme A (EC 2.3.3.c; RXNQT-4166)
   no enzyme is linked to this step in the database
7. 2-[(4'-methylthio)butyl]malate <=> 2-[(2'-methylthio)butyl]maleate + H2O (RXN-18186)
   no enzyme is linked to this step in the database
8. 2-[(2'-methylthio)butyl]maleate + H2O <=> 3-[(4'-methylsulfanyl)butyl]malate (RXN-18187)
   no enzyme is linked to this step in the database
9. 3-[(4'-methylsulfanyl)butyl]malate + NAD+ <=> 3-carboxy-7-(methylsulfanyl)-2-oxoheptanoate + NADH + H+ (RXN-18206)
   no enzyme is linked to this step in the database
10. 3-carboxy-7-(methylsulfanyl)-2-oxoheptanoate + H+ => 7-(methylsulfanyl)-2-oxoheptanoate + CO2 (RXN-18207; spontaneous)
11. 7-(methylsulfanyl)-2-oxoheptanoate + acetyl-CoA + H2O => H+ + 2-[(5'-methylthio)pentyl]malate + coenzyme A (EC 2.3.3.c; RXNQT-4169)
   no enzyme is linked to this step in the database
   follows step 1
12. 2-[(5'-methylthio)pentyl]malate <=> 2-[(2'-methylthio)pentyl]maleate + H2O (RXN-18188)
   no enzyme is linked to this step in the database
13. 2-[(2'-methylthio)pentyl]maleate + H2O <=> 3-[(5'-methylsulfanyl)pentyl]malate (RXN-18189)
   no enzyme is linked to this step in the database
14. 3-[(5'-methylsulfanyl)pentyl]malate + NAD+ <=> 3-carboxy-8-(methylsulfanyl)-2-oxooctanoate + NADH + H+ (RXN-18204)
   no enzyme is linked to this step in the database
15. 3-carboxy-8-(methylsulfanyl)-2-oxooctanoate + H+ => 8-(methylsulfanyl)-2-oxooctanoate + CO2 (RXN-18205; spontaneous)
16. 8-(methylsulfanyl)-2-oxooctanoate + acetyl-CoA + H2O => H+ + 2-[(6'-methylthio)hexyl]malate + coenzyme A (EC 2.3.3.c; RXNQT-4172)
   no enzyme is linked to this step in the database
17. 2-[(6'-methylthio)hexyl]malate <=> 2-[(2'-methylthio)hexyl]maleate + H2O (RXN-18190)
   no enzyme is linked to this step in the database
18. 2-[(2'-methylthio)hexyl]maleate + H2O <=> 3-[(6'-methylsulfanyl)hexyl]malate (RXN-18191)
   no enzyme is linked to this step in the database
19. 3-[(6'-methylsulfanyl)hexyl]malate + NAD+ <=> 3-carboxy-9-(methylsulfanyl)-2-oxononanoate + NADH + H+ (RXN-18202)
   no enzyme is linked to this step in the database
20. 3-carboxy-9-(methylsulfanyl)-2-oxononanoate + H+ => 9-(methylsulfanyl)-2-oxononanoate + CO2 (RXN-18203; spontaneous)
21. 9-(methylsulfanyl)-2-oxononanoate + acetyl-CoA + H2O => H+ + 2-[(7'-methylthio)heptyl]malate + coenzyme A (EC 2.3.3.c; RXNQT-4175)
   no enzyme is linked to this step in the database
22. 2-[(7'-methylthio)heptyl]malate <=> 2-[(2'-methylthio)heptyl]maleate + H2O (RXN-18192)
   no enzyme is linked to this step in the database
23. 2-[(2'-methylthio)heptyl]maleate + H2O <=> 3-[(7'-methylsulfanyl)heptyl]malate (RXN-18193)
   no enzyme is linked to this step in the database
24. 3-[(7'-methylsulfanyl)heptyl]malate + NAD+ <=> 3-carboxy-10-(methylsulfanyl)-2-oxodecanoate + NADH + H+ (RXN-18200)
   no enzyme is linked to this step in the database
25. 3-carboxy-10-(methylsulfanyl)-2-oxodecanoate + H+ => 10-(methylsulfanyl)-2-oxodecanoate + CO2 (RXN-18201; spontaneous)
26. 10-(methylsulfanyl)-2-oxodecanoate + a proteinogenic amino acid <=> L-hexahomomethionine + a 2-oxo carboxylate (EC 2.6.1; RXNQT-4349)
   no enzyme is linked to this step in the database
27. 9-(methylsulfanyl)-2-oxononanoate + a proteinogenic amino acid <=> L-pentahomomethionine + a 2-oxo carboxylate (EC 2.6.1; RXNQT-4348)
   no enzyme is linked to this step in the database
   follows step 20
28. 8-(methylsulfanyl)-2-oxooctanoate + a proteinogenic amino acid <=> L-tetrahomomethionine + a 2-oxo carboxylate (EC 2.6.1; RXNQT-4347)
   no enzyme is linked to this step in the database
   follows step 15
29. 7-(methylsulfanyl)-2-oxoheptanoate + a proteinogenic amino acid <=> L-trihomomethionine + a 2-oxo carboxylate (EC 2.6.1; RXNQT-4346)
   no enzyme is linked to this step in the database
   follows step 10
30. 6-(methylsulfanyl)-2-oxohexanoate + a proteinogenic amino acid <=> L-dihomomethionine + a 2-oxo carboxylate (EC 2.6.1; RXNQT-4345)
   no enzyme is linked to this step in the database
   follows step 5

Genes (1): Zm00026ab300740

Identifier: PWYQT-4450
Synonyms: methionine elongation
Pathway class: Glucosinolate Biosynthesis
Linked pathways: 10-(methylsulfanyl)-2-oxodecanoate -> glucosinolate biosynthesis from hexahomomethionine; 9-(methylsulfanyl)-2-oxononanoate -> glucosinolate biosynthesis from pentahomomethionine; 8-(methylsulfanyl)-2-oxooctanoate -> glucosinolate biosynthesis from tetrahomomethionine; 7-(methylsulfanyl)-2-oxoheptanoate -> glucosinolate biosynthesis from trihomomethionine; 6-(methylsulfanyl)-2-oxohexanoate -> glucosinolate biosynthesis from dihomomethionine; 5-(methylthio)-2-oxopentanoate -> glucosinolate biosynthesis from homomethionine -> L-homomethionine biosynthesis
Evidence in the reference record: author statement, experimental
References: PMID 12049923, 16669764, 11198818, 15860428, 11402209, 11706188, 14740211, 17369439, 16702431

Summary (from the reference record of this pathway):
General Background The biosynthesis of aliphatic glucosinolates is divided into three major stages, first the chain elongation of amino acids such as methionine (this pathway) and phenylalanine, followed by the core biosynthesis of the glucosinolates (compare glucosinolate biosynthesis from homomethionine) and finally secondary modifications of the glucosinolates [PMID 12049923] [PMID 16669764]. The structural diversity of glucosinolates results from different precursor amino acids, varying length of the side chain and different patterns of secondary oxidation and esterification. Over 120 different glucosinolates have been described so far in plants [PMID 11198818]. Glucosinolates belong to one of the largest group of secondary metabolites found in the model plant Arabidopsis thaliana [PMID 15860428], where 39 glucosinolates have been identified in 34 different ecotypes indicating the plasticity of glucosinolate biosynthesis. A significant part of that diversity of aliphatic glucosinolates in Arabidopsis is based on varying side chain length [PMID 11402209]. About This Pathway The reaction sequence that is characteristic for the side chain elongation of methionine comprises three steps. Those reactions form a cycle which is repeatedly run through for the production of the C3 to C8 glucosinolates (the number of C refers to the number of methylene groups in the side chain) found in Arabidopsis [PMID 17369439]. The first step is the condensation of acetyl-CoA with the deaminated 2-oxo-derivative of methionine, followed by the isomerization of the generated 2-malate derivative to form a 3-malate derivative which finally undergoes oxidative decarboxylation yielding a 2-oxo acid that is elongated by one more methylene group and can either reenter the cycle or proceed to the core biosynthetic steps [PMID 16669764]. This side chain elongation cycle very much resembles the reaction sequence being found in leucine biosynthesis. Therefore it was not surprising that enzymes of leucine biosynthesis also function in methionine chain elongation leading to glucosinolate biosynthesis, and vise versa [PMID 18162591, 19597944, 19674406].
